S-adenosyl-L-methionine biosynthesis in Acetivibrio mesophilus

Class: Amino-acid biosynthesis. Proteins placed by automatic annotation (unreviewed entries).

Sub-pathway: S-adenosyl-L-methionine from L-methionine
Step 1 of 1: methionine adenosyltransferase (EC 2.5.1.6). Genes: metK (EFD62_10310, A0A4Q0I4W3)
  L-methionine + ATP + H2O = S-adenosyl-L-methionine + phosphate + diphosphate [RHEA:21080]
